Pathway: Inositol phosphate metabolism - Thermochromatium tepidum
KEGG pathway ttp00562
Organism: Thermochromatium tepidum (Prokaryotes > Bacteria > other Gammaproteobacteria > Thermochromatium)
Projected from a reference pathway through KEGG orthologs, so not all of it need apply to this organism.
Class: Metabolism > Carbohydrate metabolism

Reactions:
- 1D-myo-Inositol 3-phosphate => myo-Inositol. 1D-myo-Inositol 3-phosphate + H2O <=> myo-Inositol + Orthophosphate (R01187, EC 3.1.3.25). Catalysed by myo-inositol-1(or 4)-monophosphatase: E6P07_02385, E6P07_03010.
- Inositol 1-phosphate => myo-Inositol. Inositol 1-phosphate + H2O <=> myo-Inositol + Orthophosphate (R01185, EC 3.1.3.25). Catalysed by myo-inositol-1(or 4)-monophosphatase: E6P07_02385, E6P07_03010.
- Glycerone phosphate => D-Glyceraldehyde 3-phosphate. D-Glyceraldehyde 3-phosphate <=> Glycerone phosphate (R01015, EC 5.3.1.1). Catalysed by triosephosphate isomerase (TIM): E6P07_04210.
- myo-Inositol 4-phosphate => myo-Inositol. myo-Inositol 4-phosphate + H2O <=> myo-Inositol + Orthophosphate (R01186, EC 3.1.3.25). Catalysed by myo-inositol-1(or 4)-monophosphatase: E6P07_02385, E6P07_03010.
